UMP biosynthesis via de novo pathway in Cecembia rubra

Class: Pyrimidine metabolism. Proteins placed by automatic annotation (unreviewed entries).

Sub-pathway: (S)-dihydroorotate from bicarbonate
Step 1 of 3: carbamoyl-phosphate synthase (glutamine-hydrolyzing) (EC 6.3.5.5); glutaminase (EC 3.5.1.2). Genes: carA (CLV48_10367, A0A2P8E7Z3)
  hydrogencarbonate + L-glutamine + 2 ATP + H2O = carbamoyl phosphate + L-glutamate + 2 ADP + phosphate + 2 H(+) [RHEA:18633]
  L-glutamine + H2O = L-glutamate + NH4(+) [RHEA:15889]
Step 2 of 3: aspartate carbamoyltransferase (EC 2.1.3.2). Genes: pyrB (CLV48_109128, A0A2P8DZL0)
  carbamoyl phosphate + L-aspartate = N-carbamoyl-L-aspartate + phosphate + H(+) [RHEA:20013]

Sub-pathway: orotate from (S)-dihydroorotate (quinone route)
Step 1 of 1: dihydroorotate dehydrogenase (quinone) (EC 1.3.5.2). Genes: pyrD (CLV48_103250, A0A2P8E8D5)
  (S)-dihydroorotate + a quinone = orotate + a quinol [RHEA:30187]

Sub-pathway: UMP from orotate
Step 1 of 2: orotate phosphoribosyltransferase (EC 2.4.2.10). Genes: pyrE (CLV48_101776, A0A2P8EED7)
  orotidine 5'-phosphate + diphosphate = orotate + 5-phospho-alpha-D-ribose 1-diphosphate [RHEA:10380]
Step 2 of 2: orotidine-5'-phosphate decarboxylase (EC 4.1.1.23). Genes: pyrF (CLV48_103253, A0A2P8E8J3)
  orotidine 5'-phosphate + H(+) = UMP + CO2 [RHEA:11596]
